LPS lipid A biosynthesis in Rhodonellum psychrophilum GCM71 = DSM 17998

Class: Bacterial outer membrane biogenesis. Proteins placed by automatic annotation (unreviewed entries).

Member: UDP-3-O-(3-hydroxymyristoyl)glucosamine N-acyltransferase (EC 2.3.1.191). Genes: lpxD (P872_24985, U5BUV8)
  a UDP-3-O-[(3R)-3-hydroxyacyl]-alpha-D-glucosamine + a (3R)-hydroxyacyl-[ACP] = a UDP-2-N,3-O-bis[(3R)-3-hydroxyacyl]-alpha-D-glucosamine + holo-[ACP] + H(+) [RHEA:53836]
